# Chemical carcinogenesis - receptor activation - Saimiri boliviensis boliviensis (Bolivian squirrel monkey)
KEGG pathway sbq05207
Organism: Saimiri boliviensis boliviensis (Bolivian squirrel monkey) (Eukaryotes > Animals > Mammals > Primates)
Derived from the reference map by orthology, which does not show that the pathway is active here.
Class: Human Diseases > Cancer: overview

Carcinogenesis is a multistage process that consists of initiation, promotion, and progression stages. Chemicals or environmental factors may act at any of these stages to induce and/or enhance the carcinogenic process. Based on their mode-of-action, carcinogens can be classified as genotoxic or non-genotoxic. Genotoxic agent begins their action at the deoxyribonucleic acid (DNA) level, causing DNA damage through several mechanisms. Non-genotoxic carcinogens are chemicals that cause the development of tumors through multiple non-genotoxic events and epigenetic alterations without direct interaction with DNA. One non-genotoxic mechanism involves receptor activation. Biological mechanisms involving receptor activation fall into two broad categories: (i) those that involve cell surface receptors and some intracellular receptors that activate signal transduction pathways, resulting in biological responses, including gene transcription, and (ii) those that involve intracellular receptors that translocate into the nucleus and act as transcription factors regulating gene expression. Both classes of receptors can be involved in mechanisms of carcinogenesis.

Interactions and regulation (reference wiring, genes placed by orthology)
- Nicotine activates CHRNA7, CHRNA4/CHRNB2, CHRNA3/CHRNB4 and CHRNA3/CHRNB2.
- CHRNA7 activates ARRB2/ARRB1.
- ARRB2/ARRB1 activates SRC.
- SRC activates RAF1.
- RAF1 activates RB1.
- RB1 has lost its interaction with E2F1.
- E2F1 induces expression of BIRC5, XIAP, CDC6 and CDC25A.
- 4-(N-Nitrosomethylamino)-1-(3-pyridyl)-1-butanone activates CHRNA7, CHRNA4/CHRNB2, CHRNA3/CHRNB4 and CHRNA3/CHRNB2.
- N'-Nitrosonornicotine activates CHRNA7, CHRNA4/CHRNB2, CHRNA3/CHRNB4 and CHRNA3/CHRNB2.
- Calcium cation activates PIK3CA group (PIK3CA, PIK3CD, PIK3CB, PIK3R1, PIK3R2, PIK3R3) and HRAS/KRAS/NRAS.
- PIK3CA group activates Phosphatidylinositol-3,4,5-trisphosphate.
- Phosphatidylinositol-3,4,5-trisphosphate activates AKT1/AKT3/AKT2.
- AKT1/AKT3/AKT2 activates MTOR, NFKB1/RELA and BIRC5.
- HRAS/KRAS/NRAS activates RAF1.
- RAF1 activates MAP2K1/MAP2K2 by phosphorylation.
- MAP2K1/MAP2K2 activates MAPK3/MAPK1 by phosphorylation.
- MAPK3/MAPK1 activates FOS, JUN, MYC and BCL2.
- STAT3 induces expression of IKBKE and CCND1.
- Serotonin indirectly activates PRKCA/PRKCB/PRKCG.
- PRKCA/PRKCB/PRKCG activates RAF1.
- Bombesin indirectly activates PRKCA/PRKCB/PRKCG.
- L-Adrenaline activates ADRB2/ADRB3.
- ADRB2/ADRB3 activates GNAS/104652116 [GNAS] and GNAI1/GNAI2/GNAI3.
- GNAI1/GNAI2/GNAI3 activates PIK3CA group.
- AKT1/AKT3/AKT2 inhibits BAD by phosphorylation.
- GNAS/104652116 [GNAS] activates ADCY1 group (ADCY1, ADCY2, ADCY3, ADCY4, ADCY5, ADCY6, ADCY7, ADCY8, ADCY9).
- ADCY1 group activates 3',5'-Cyclic AMP.
- 3',5'-Cyclic AMP activates PRKACA group (PRKACA, PRKACG, PRKACB, 101034152 [PKA]).
- PRKACA group activates CREB1 group (CREB1, ATF2, ATF4, CREB3L2, CREB3L1, CREB3L3, CREB3, CREB3L4, CREB5, ATF6B) by phosphorylation.
- L-Noradrenaline activates ADRB2/ADRB3.
- Nicotine activates ADRB2/ADRB3 and CHRNA9.
- CHRNA9 activates PIK3CA group.
- PIK3CA group activates RPS6KA1 group (RPS6KA1, RPS6KA3, RPS6KA6, 101045276 [RPS6KA]).
- AKT1/AKT3/AKT2 activates ESR2/101034130 [ESR1] by phosphorylation.
- RPS6KA1 group activates ESR2/101034130 [ESR1].
- 4-(N-Nitrosomethylamino)-1-(3-pyridyl)-1-butanone activates ADRB2/ADRB3 and CHRNA9.
- Bisphenol A activates ESR2/101034130 [ESR1].
- ESR2/101034130 [ESR1] activates SRC.
- SRC activates HRAS/KRAS/NRAS.
- MAPK3/MAPK1 activates ESR2/101034130 [ESR1] by phosphorylation.
- Estradiol-17beta activates ESR2/101034130 [ESR1].
- Bisphenol A activates EGFR.
- EGFR activates GRB2.
- GRB2 activates SOS1/SOS2.
- SOS1/SOS2 activates HRAS/KRAS/NRAS.
- The complex of VDR/FOS/JUN + ESR2/101034130 [ESR1] induces expression of CHRNA9 and CCND3.
- Arsenite/Sodium arsenite activates EGFR.
- EGFR activates PIK3CA group.
- AKT1/AKT3/AKT2 indirectly activates MTOR.
- MTOR inhibits EIF4EBP1/101030055 [EIF4EBP1] by phosphorylation.
- MTOR activates RPS6KB2/RPS6KB1 by phosphorylation.
- Progesterone activates PAQR7/PAQR8/PAQR5 and PGR.
- PAQR7/PAQR8/PAQR5 activates PIK3CA group.
- Medroxyprogesterone acetate activates PAQR7/PAQR8/PAQR5, the complex of PGR + SRC and PGR.
- The complex of PGR + SRC activates PIK3CA group and GRB2.
- PGR induces expression of CCND1, TNFSF11, STAT5B/101049987 [STAT5A], BCL6, KLF5, KLF4, WNT1, NOTCH2 and JAG1.
- ESR2/101034130 [ESR1] induces expression of EGF, FGF8 group (FGF8, FGF20, FGF17, FGF4, FGF18, FGF10, FGF3, FGF6, FGF9, FGF7, FGF16, FGF5) and DLL4/DLL1/DLL3.
- 2,3,7,8-Tetrachlorodibenzodioxin activates AHR.
- Benzo[a]pyrene activates AHR.
- Hexachlorobenzene activates AHR.
- 3,3',4,4',5-Pentachlorobiphenyl activates AHR.
- DDT activates NR1I3.
- The complex of AHR + ARNT induces expression of 101038217 [CYP1A1], 101049264 [CYP1B1], EPHX1 group (EPHX1, EPHX2, EPHX3, EPHX4), GSTO2 group (GSTO2, GSTO1, GSTA4, MGST2, MGST3, MGST1, GSTM3, 104651131 [GST], 101048833 [GST], 101049145 [GST], 101039426 [GST], 101030375 [GST], 101034128 [GST], 101034438 [GST], 101039061 [GST], 101038805 [GST]), UGT2B17 group (UGT2B17, UGT2A3, 101031899 [UGT], 101030863 [UGT], 101031379 [UGT], 101032959 [UGT], 101032210 [UGT], 101048569 [UGT], 101048262 [UGT], 104652750 [UGT], 104652745 [UGT], 101047616 [UGT], 101047290 [UGT]) and 101041829 [CYP2B6].
- Bis(2-ethylhexyl)phthalate activates PPARA.
- Di(2-ethylhexyl) adipate activates PPARA.
- Nafenopin activates PPARA.
- Clofibrate activates PPARA.
- Phenobarbital activates NR1I3.
- Gemfibrozil activates PPARA.
- Trichloroacetate activates PPARA.
- The complex of NR1I3 + RXRA/RXRB/RXRG induces expression of 101041829 [CYP2B6], 101037403 [CYP3A4] and 101038217 [CYP1A1]/101037899 [CYP1A2].
- PPARA binds RXRA/RXRB/RXRG.

Genes
- CHRNA7 (101050618): neuronal acetylcholine receptor subunit alpha-7 [K04809]
- ARRB2 (101037722): beta-arrestin-2 isoform X1 [K04439]
- ARRB1 (101046584): beta-arrestin-1 isoform X1 [K04439]
- SRC (101051959): proto-oncogene tyrosine-protein kinase Src isoform X1 [K05704; EC 2.7.10.2]
- RAF1 (101054052): RAF proto-oncogene serine/threonine-protein kinase isoform X2 [K04366; EC 2.7.11.1]
- RB1 (101038309): retinoblastoma-associated protein [K06618]
- E2F1 (101029045): transcription factor E2F1 [K17454]
- BIRC5 (101046847): baculoviral IAP repeat-containing protein 5 [K08731]
- XIAP (101031174): E3 ubiquitin-protein ligase XIAP [K04725; EC 2.3.2.27]
- CDC6 (101031148): cell division control protein 6 homolog [K02213]
- CDC25A (101041208): M-phase inducer phosphatase 1 [K06645; EC 3.1.3.48]
- STAT3 (101049662): signal transducer and activator of transcription 3 [K04692]
- IKBKE (101027871): inhibitor of nuclear factor kappa-B kinase subunit epsilon isoform X1 [K07211; EC 2.7.11.10]
- CCND1 (101047858): G1/S-specific cyclin-D1 isoform X1 [K04503]
- CHRNA4 (101050772): neuronal acetylcholine receptor subunit alpha-4 isoform X1 [K04806]
- CHRNB2 (101031109): neuronal acetylcholine receptor subunit beta-2 [K04813]
- CHRNA3 (101033462): neuronal acetylcholine receptor subunit alpha-3 [K04805]
- CHRNB4 (101033144): neuronal acetylcholine receptor subunit beta-4 [K04815]
- CACNA1C (101040048): voltage-dependent L-type calcium channel subunit alpha-1C isoform X1 [K04850]
- CACNA1D (101043152): voltage-dependent L-type calcium channel subunit alpha-1D isoform X1 [K04851]
- CACNA1F (101034685): voltage-dependent L-type calcium channel subunit alpha-1F [K04853]
- CACNA1S (101042219): voltage-dependent L-type calcium channel subunit alpha-1S [K04857]
- CACNA1B (101049976): voltage-dependent N-type calcium channel subunit alpha-1B [K04849]
- CACNA1A (101046396): voltage-dependent P/Q-type calcium channel subunit alpha-1A [K04344]
- PIK3CA (101029768): phosphatidylinositol 4,5-bisphosphate 3-kinase catalytic subunit alpha isoform [K00922; EC 2.7.1.153]
- PIK3CD (101052779): phosphatidylinositol 4,5-bisphosphate 3-kinase catalytic subunit delta isoform isoform X1 [K00922; EC 2.7.1.153]
- PIK3CB (101027982): phosphatidylinositol 4,5-bisphosphate 3-kinase catalytic subunit beta isoform isoform X1 [K00922; EC 2.7.1.153]
- PIK3R1 (101032496): phosphatidylinositol 3-kinase regulatory subunit alpha isoform X1 [K02649]
- PIK3R2 (101033359): phosphatidylinositol 3-kinase regulatory subunit beta [K02649]
- PIK3R3 (101050592): phosphatidylinositol 3-kinase regulatory subunit gamma isoform X1 [K02649]
- AKT1 (101034861): RAC-alpha serine/threonine-protein kinase [K04456; EC 2.7.11.1]
- AKT3 (101045714): RAC-gamma serine/threonine-protein kinase isoform X1 [K04456; EC 2.7.11.1]
- AKT2 (101040766): RAC-beta serine/threonine-protein kinase isoform X1 [K04456; EC 2.7.11.1]
- MTOR (101047083): serine/threonine-protein kinase mTOR [K07203; EC 2.7.11.1]
- NFKB1 (101035787): nuclear factor NF-kappa-B p105 subunit isoform X1 [K02580]
- RELA (101035406): transcription factor p65 [K04735]
- HRAS (101047663): GTPase HRas isoform X2 [K02833]
- KRAS (101047035): GTPase KRas isoform X1 [K07827]
- NRAS (101036877): GTPase NRas [K07828]
- MAP2K1 (101040361): dual specificity mitogen-activated protein kinase kinase 1 [K04368; EC 2.7.12.2]
- MAP2K2 (101036151): dual specificity mitogen-activated protein kinase kinase 2 [K04369; EC 2.7.12.2]
- MAPK3 (101038546): mitogen-activated protein kinase 3 [K04371; EC 2.7.11.24]
- MAPK1 (101043202): mitogen-activated protein kinase 1 [K04371; EC 2.7.11.24]
- FOS (101046701): proto-oncogene c-Fos [K04379]
- JUN (101043809): transcription factor AP-1 [K04448]
- MYC (101047066): myc proto-oncogene protein isoform X2 [K04377]
- BCL2 (101051366): apoptosis regulator Bcl-2 [K02161]
- PRKCA (101046010): protein kinase C alpha type isoform X1 [K02677; EC 2.7.11.13]
- PRKCB (101039384): protein kinase C beta type isoform X1 [K19662; EC 2.7.11.13]
- PRKCG (101032613): protein kinase C gamma type [K19663; EC 2.7.11.13]
- VEGFA (101032691): vascular endothelial growth factor A isoform X1 [K05448]
- FGF2 (101030554): fibroblast growth factor 2 [K18497]
- ADRB2 (101034868): beta-2 adrenergic receptor isoform X1 [K04142]
- ADRB3 (101029188): LOW QUALITY PROTEIN: beta-3 adrenergic receptor [K04143]
- GNAS (101043452): guanine nucleotide-binding protein G(s) subunit alpha isoforms XLas isoform X1 [K04632]
- 104652116: neuroendocrine secretory protein 55 [K04632]
- ADCY1 (101027981): adenylate cyclase type 1 isoform X1 [K08041; EC 4.6.1.1]
- ADCY2 (101043334): adenylate cyclase type 2 [K08042; EC 4.6.1.1]
- ADCY3 (101040601): adenylate cyclase type 3 [K08043; EC 4.6.1.1]
- ADCY4 (101044688): adenylate cyclase type 4 isoform X2 [K08044; EC 4.6.1.1]
- ADCY5 (101049747): adenylate cyclase type 5 isoform X1 [K08045; EC 4.6.1.1]
- ADCY6 (101037803): adenylate cyclase type 6 isoform X2 [K08046; EC 4.6.1.1]
- ADCY7 (101032672): adenylate cyclase type 7 isoform X1 [K08047; EC 4.6.1.1]
- ADCY8 (101034552): adenylate cyclase type 8 [K08048; EC 4.6.1.1]
- ADCY9 (101052034): adenylate cyclase type 9 isoform X2 [K08049; EC 4.6.1.1]
- 101034152: cAMP-dependent protein kinase catalytic subunit gamma-like [K04345; EC 2.7.11.11]
- PRKACA (101036705): cAMP-dependent protein kinase catalytic subunit alpha isoform X1 [K04345; EC 2.7.11.11]
- PRKACG (101043989): cAMP-dependent protein kinase catalytic subunit gamma isoform X1 [K04345; EC 2.7.11.11]
- PRKACB (101047300): cAMP-dependent protein kinase catalytic subunit beta isoform X1 [K04345; EC 2.7.11.11]
- CREB1 (101034085): cyclic AMP-responsive element-binding protein 1 isoform X1 [K05870]
- ATF2 (101035834): cyclic AMP-dependent transcription factor ATF-2 isoform X1 [K04450]
- ATF4 (101034435): cyclic AMP-dependent transcription factor ATF-4 [K04374]
- CREB3L2 (101042795): cyclic AMP-responsive element-binding protein 3-like protein 2 isoform X1 [K09048]
- CREB3L1 (101044974): cyclic AMP-responsive element-binding protein 3-like protein 1 [K09048]
- CREB3L3 (101036473): cyclic AMP-responsive element-binding protein 3-like protein 3 isoform X1 [K09048]
- CREB3 (101052885): cyclic AMP-responsive element-binding protein 3 [K09048]
- CREB3L4 (101041199): cyclic AMP-responsive element-binding protein 3-like protein 4 isoform X4 [K09048]
- CREB5 (101054090): cyclic AMP-responsive element-binding protein 5 isoform X1 [K09047]
- ATF6B (101047355): LOW QUALITY PROTEIN: cyclic AMP-dependent transcription factor ATF-6 beta [K09049]
- GNAI1 (101042629): guanine nucleotide-binding protein G(i) subunit alpha-1 [K04630]
- GNAI2 (101041681): guanine nucleotide-binding protein G(i) subunit alpha-2 isoform X1 [K04630]
- GNAI3 (101032105): guanine nucleotide-binding protein G(k) subunit alpha [K04630]
- BAD (101049631): bcl2-associated agonist of cell death [K02158]
- CHRNA9 (101054032): neuronal acetylcholine receptor subunit alpha-9 [K04810]
- RPS6KA1 (101045905): ribosomal protein S6 kinase alpha-1 isoform X1 [K04373; EC 2.7.11.1]
- RPS6KA3 (101047213): ribosomal protein S6 kinase alpha-3 isoform X1 [K04373; EC 2.7.11.1]
- 101045276: ribosomal protein S6 kinase alpha-2 [K04373; EC 2.7.11.1]
- RPS6KA6 (101035085): ribosomal protein S6 kinase alpha-6 isoform X1 [K04373; EC 2.7.11.1]
- 101034130: estrogen receptor [K08550]
- ESR2 (101046392): estrogen receptor beta [K08551]
- VDR (101042864): vitamin D3 receptor isoform X1 [K08539]
- CCND3 (101047749): G1/S-specific cyclin-D3 isoform X1 [K10152]
- EGFR (101047461): epidermal growth factor receptor [K04361; EC 2.7.10.1]
- GRB2 (101038666): growth factor receptor-bound protein 2 [K04364]
- SOS1 (101036943): son of sevenless homolog 1 [K03099]
- SOS2 (101046427): son of sevenless homolog 2 [K03099]
- 101030055: eukaryotic translation initiation factor 4E binding protein 1 [K07205]
- EIF4EBP1 (101029508): eukaryotic translation initiation factor 4E-binding protein 1 [K07205]
- RPS6KB2 (101033758): ribosomal protein S6 kinase beta-2 isoform X1 [K04688; EC 2.7.11.1]
- RPS6KB1 (101038541): ribosomal protein S6 kinase beta-1 isoform X1 [K04688; EC 2.7.11.1]
- PAQR7 (101028417): membrane progestin receptor alpha [K25039]
- PAQR8 (101036800): membrane progestin receptor beta [K25040]
- PAQR5 (101033792): membrane progestin receptor gamma [K25041]
- PGR (101046070): progesterone receptor [K08556]
- TNFSF11 (101051208): LOW QUALITY PROTEIN: tumor necrosis factor ligand superfamily member 11 [K05473]
- 101049987: signal transducer and activator of transcription 5A [K11223]
- STAT5B (101043203): signal transducer and activator of transcription 5B isoform X1 [K11224]
- BCL6 (101034308): B-cell lymphoma 6 protein [K15618]
- KLF5 (101029684): Krueppel-like factor 5 [K09206]
- KLF4 (101041940): Krueppel-like factor 4 [K17846]
- WNT1 (101044133): proto-oncogene Wnt-1 [K03209]
- NOTCH2 (101041963): neurogenic locus notch homolog protein 2 [K20994]
- JAG1 (101043243): protein jagged-1 isoform X1 [K06052]
- EGF (101052478): pro-epidermal growth factor [K04357]
- FGF8 (101048161): fibroblast growth factor 8 [K04358]
- FGF20 (101040388): fibroblast growth factor 20 [K04358]
- FGF17 (101040926): fibroblast growth factor 17 isoform X2 [K04358]
- FGF4 (101047221): fibroblast growth factor 4 [K04358]
- FGF18 (101046667): fibroblast growth factor 18 [K04358]
- FGF10 (101046606): fibroblast growth factor 10 [K04358]
- FGF3 (101042449): fibroblast growth factor 3 [K04358]
- FGF6 (101048187): fibroblast growth factor 6 [K04358]
- FGF9 (101052821): fibroblast growth factor 9 [K04358]
- FGF7 (101031255): fibroblast growth factor 7 [K04358]
- FGF16 (101050264): fibroblast growth factor 16 [K04358]
- FGF5 (101031426): fibroblast growth factor 5 isoform X1 [K04358]
- DLL4 (101044427): delta-like protein 4 [K06051]
- DLL1 (101041321): delta-like protein 1 [K06051]
- DLL3 (101036391): delta-like protein 3 [K06051]
- 101045432: prostaglandin E synthase 3-like [K15730; EC 5.3.99.3]
- PTGES3 (101044839): prostaglandin E synthase 3 [K15730; EC 5.3.99.3]
- AIPL1 (101051406): aryl-hydrocarbon-interacting protein-like 1 isoform X1 [K17767]
- AIP (101031026): AH receptor-interacting protein isoform X1 [K17767]
- AHR (101051546): aryl hydrocarbon receptor [K09093]
- HSP90AB1 (101033641): heat shock protein HSP 90-beta [K04079]
- HSP90AA1 (101035124): heat shock protein HSP 90-alpha [K04079]
- 101039180: heat shock protein HSP 90-beta [K04079]
- 101051018: heat shock protein 90 homolog [K04079]
- 101028609: LOW QUALITY PROTEIN: heat shock protein HSP 90-alpha-like [K04079]
- HSP90B1 (101038228): endoplasmin [K09487]
- KPNA1 (101045131): importin subunit alpha-5 [K23940]
- KPNA2 (101028800): importin subunit alpha-1 [K15043]
- 101043308: LOW QUALITY PROTEIN: importin subunit alpha-1-like [K15043]
- 101040318: LOW QUALITY PROTEIN: importin subunit alpha-8-like [K15043]
- KPNA7 (101042294): importin subunit alpha-8 [K15043]
- 101049531: LOW QUALITY PROTEIN: importin subunit alpha-8-like [K15043]
- KPNA4 (101033975): importin subunit alpha-3 isoform X1 [K23583]
- KPNA3 (101044908): importin subunit alpha-4 [K23583]
- KPNA5 (101032036): importin subunit alpha-6 [K15042]
- KPNA6 (101043160): importin subunit alpha-7 isoform X1 [K15042]
- KPNB1 (101028951): importin subunit beta-1 [K14293]
- ARNT (101038733): aryl hydrocarbon receptor nuclear translocator [K09097]
- 101038217: cytochrome P450 1A1 [K07408; EC 1.14.14.1]
- 101049264: cytochrome P450 1B1 [K07410; EC 1.14.14.1]
- EPHX1 (101029266): epoxide hydrolase 1 [K01253; EC 3.3.2.9]
- EPHX2 (101033420): bifunctional epoxide hydrolase 2 isoform X1 [K08726; EC 3.3.2.10, 3.1.3.76]
- EPHX3 (101039796): epoxide hydrolase 3 isoform X1 [K22368; EC 3.3.2.10]
- EPHX4 (101041132): epoxide hydrolase 4 [K22369; EC 3.3.-.-]
- GSTO2 (101041476): glutathione S-transferase omega-2 [K00799; EC 2.5.1.18]
- GSTO1 (101040943): glutathione S-transferase omega-1 [K00799; EC 2.5.1.18]
- 104651131: glutathione S-transferase A1 [K00799; EC 2.5.1.18]
- GSTA4 (101048510): glutathione S-transferase A4 [K00799; EC 2.5.1.18]
- 101048833: glutathione S-transferase A4-like [K00799; EC 2.5.1.18]
- 101049145: glutathione S-transferase A1 [K00799; EC 2.5.1.18]
- MGST2 (101046934): microsomal glutathione S-transferase 2 isoform X1 [K00799; EC 2.5.1.18]
- MGST3 (101042271): microsomal glutathione S-transferase 3 isoform X1 [K00799; EC 2.5.1.18]
- 101039426: glutathione S-transferase theta-1 isoform X1 [K00799; EC 2.5.1.18]
- MGST1 (101047714): microsomal glutathione S-transferase 1 [K00799; EC 2.5.1.18]
- 101030375: LOW QUALITY PROTEIN: glutathione S-transferase theta-2-like [K00799; EC 2.5.1.18]
- 101034128: glutathione S-transferase Mu 5 [K00799; EC 2.5.1.18]
- 101034438: glutathione S-transferase Mu 1 isoform X1 [K00799; EC 2.5.1.18]
- GSTM3 (101033808): glutathione S-transferase Mu 3 [K00799; EC 2.5.1.18]
- 101039061: glutathione S-transferase A3-like [K00799; EC 2.5.1.18]
- 101038805: glutathione S-transferase theta-4-like [K00799; EC 2.5.1.18]
- UGT2B17 (101029477): UDP-glucuronosyltransferase 2B17 [K00699; EC 2.4.1.17]
- UGT2A3 (101029159): UDP-glucuronosyltransferase 2A3 [K00699; EC 2.4.1.17]
- 101031899: UDP-glucuronosyltransferase 2B4-like isoform X1 [K00699; EC 2.4.1.17]
- 101030863: UDP-glucuronosyltransferase 2B7 [K00699; EC 2.4.1.17]
- 101031379: UDP-glucuronosyltransferase 2B4 [K00699; EC 2.4.1.17]
- 101032959: UDP-glucuronosyltransferase 2B19 [K00699; EC 2.4.1.17]
- 101032210: UDP-glucuronosyltransferase 2A1 isoform X3 [K00699; EC 2.4.1.17]
- 101048569: UDP-glucuronosyltransferase 1-1 isoform X1 [K00699; EC 2.4.1.17]
- 101048262: LOW QUALITY PROTEIN: UDP-glucuronosyltransferase 1-3 [K00699; EC 2.4.1.17]
- 104652750: UDP-glucuronosyltransferase 1-3-like [K00699; EC 2.4.1.17]
- 104652745: LOW QUALITY PROTEIN: UDP-glucuronosyltransferase 1-7-like [K00699; EC 2.4.1.17]
- 101047616: LOW QUALITY PROTEIN: UDP-glucuronosyltransferase 1-9-like [K00699; EC 2.4.1.17]
- 101047290: LOW QUALITY PROTEIN: UDP-glucuronosyltransferase 1-10 [K00699; EC 2.4.1.17]
- 101041829: cytochrome P450 2B6 [K17709; EC 1.14.14.-]
- NR1I3 (101049831): nuclear receptor subfamily 1 group I member 3 isoform X2 [K08541]
- RXRA (101044148): retinoic acid receptor RXR-alpha [K08524]
- RXRB (101040304): retinoic acid receptor RXR-beta isoform X1 [K08525]
- RXRG (101040247): retinoic acid receptor RXR-gamma isoform X1 [K08526]
- 101037403: cytochrome P450 3A21 [K17689; EC 1.14.13.32, 1.14.14.55, 1.14.14.56, 1.14.14.57, 1.14.14.73, 1.14.14.-]
- 101037899: cytochrome P450 1A2 isoform X1 [K07409; EC 1.14.14.1]
- PPARA (101032215): peroxisome proliferator-activated receptor alpha [K07294]

Compounds on the reference map, across all species
Calcium cation; Progesterone; L-Noradrenaline; 3',5'-Cyclic AMP; Nicotine; Serotonin; L-Adrenaline; Estradiol-17beta; Bis(2-ethylhexyl)phthalate; DDT; Phosphatidylinositol-3,4,5-trisphosphate; Arsenite; Trichloroethene; Clofibrate; Gemfibrozil; Phenobarbital; Benzo[a]pyrene; 2,3,7,8-Tetrachlorodibenzodioxin; Medroxyprogesterone acetate; Hexachlorobenzene; Trichloroacetate; Nafenopin; Sodium arsenite; Bisphenol A; Di(2-ethylhexyl) adipate; 3,3',4,4',5-Pentachlorobiphenyl; Bombesin; N'-Nitrosonornicotine; 4-(N-Nitrosomethylamino)-1-(3-pyridyl)-1-butanone

Related pathways
- Metabolism of xenobiotics by cytochrome P450; PPAR signaling pathway; MAPK signaling pathway; cAMP signaling pathway; mTOR signaling pathway; PI3K-Akt signaling pathway; VEGF signaling pathway; Estrogen signaling pathway; Chemical carcinogenesis - DNA adducts; MicroRNAs in cancer; Chemical carcinogenesis - reactive oxygen species
